One subsystem of 2763028.3 (emmamglass/ProbioticsAndWomensHealth), a genome-scale metabolic model of Blautia intestinalis: 4 reactions and 4 genes.
The model file names no subsystems; reactions are grouped by the subsystem or pathway that their identifiers have in BiGG, VMH, KEGG or MetaCyc, so a group may be only a fragment of its pathway.
Gene identifiers with a prefix, such as era:ERE_05920, appear to be sequence matches in KEGG and can belong to other species.

1. 3-Deoxy-Manno-Octulosonate-8-Phosphatase, EC 3.1.3.45
   3-Deoxy-D-manno-octulosonate8-phosphate + H2O -> KDO + Phosphate  (cytosol)
   Genes: era:ERE_05920

2. CTP:3-deoxy-D-manno-octulosonate cytidylyltransferase, EC 2.7.7.38
   CTP + KDO -> CMP-KDO + PPi + H+  (cytosol)
   Genes: lyj:FKV23_08795

3. Endotoxin Synthesis (myristoyl transferase), EC 2.3.1.-
   kdo2-lipid a + ACP <-> Lauroyl-KDO2-lipid IV(A) + Myristoyl-ACP  (cytosol)
   Genes: btrh:F543_17070

4. Udp-2,3-Bis(3-Hydroxytetradecanoyl)Glucosamine:2,3-Bis-(3-Hydroxytetradecanoyl)-Alpha-D-Glucosaminyl-1-Phosphate 2,3-Bis(3-Hydroxytetradecanoyl)-Glucosaminyltransferase, EC 2.4.1.182
   UDP-2,3-bis(3-hydroxytetradecanoyl)glucosamine + Lipid X <-> Lipid A disaccharide + UDP  (cytosol)
   Genes: bacc:BRDCF_p905

Genes: era:ERE_05920, btrh:F543_17070, lyj:FKV23_08795, bacc:BRDCF_p905

Subsystem: Lipopolysaccharide biosynthesis